Cell cycle organisation > mitosis and meiosis > sister chromatid separation > spindle assembly checkpoint machinery > checkpoint protein (MAD3/BUBR1)
Malus domestica, MapMan bin assignment (PLAZA 5.0)

Identifier: 13.3.4.5.5
Parent bin: Cell cycle organisation > mitosis and meiosis > sister chromatid separation > spindle assembly checkpoint machinery

Genes assigned to this bin (3):
- MD00G1178400
- MD01G1156700
- MD07G1225400
